Organism: Candidatus Thiodictyon syntrophicum Cad16T, genome GCF_002813775.1 (Gammaproteobacteria); 8 of 10 orthologous groups of one pathway present.

- AceF, Pyruvate/2-oxoglutarate dehydrogenase complex, dihydrolipoamide acyltransferase (E2) component (COG0508; EC 2.3.1.12): THSYN_RS01175 (WP_100917519.1, 552 aa), THSYN_RS08265 (WP_100918711.1, 274 aa), THSYN_RS28660 (WP_100922128.1, 414 aa)
- PorA, Pyruvate:ferredoxin oxidoreductase or related 2-oxoacid:ferredoxin oxidoreductase, alpha subunit (COG0674; EC 1.2.7.1): THSYN_RS04390 (WP_100918068.1, 1199 aa), THSYN_RS07150 (WP_100918524.1, 417 aa)
- PorB, Pyruvate:ferredoxin oxidoreductase or related 2-oxoacid:ferredoxin oxidoreductase, beta subunit (COG1013; EC 1.2.7.1): THSYN_RS04390 (WP_100918068.1, 1199 aa), THSYN_RS07155 (WP_100918525.1, 346 aa)
- PorG, Pyruvate:ferredoxin oxidoreductase or related 2-oxoacid:ferredoxin oxidoreductase, gamma subunit (COG1014; EC 1.2.7.1): THSYN_RS04390 (WP_100918068.1, 1199 aa), THSYN_RS07145 (WP_236848810.1, 197 aa), THSYN_RS10320 (WP_100919069.1, 165 aa)
- PorD, Pyruvate:ferredoxin oxidoreductase or related 2-oxoacid:ferredoxin oxidoreductase, delta subunit (COG1144; EC 1.2.7.1): THSYN_RS07160 (WP_100918526.1, 542 aa), THSYN_RS22660 (WP_100921132.1, 654 aa)
- PflD, Pyruvate-formate lyase (COG1882; EC 2.3.1.54): THSYN_RS11635 (WP_100919289.1, 772 aa)
- AceE, Pyruvate dehydrogenase complex, dehydrogenase (E1) component (COG2609; EC 1.2.4.1): THSYN_RS01180 (WP_100917520.1, 888 aa)
- PDC1, TPP-dependent 2-oxoacid decarboxylase, includes indolepyruvate decarboxylase (COG3961; EC 4.1.1.1): THSYN_RS15645 (WP_100919958.1, 562 aa), THSYN_RS29860 (WP_100922746.1, 569 aa)
Not found in this genome: AcoB (COG0022), AcoA (COG1071)

Pathway or system: Pyruvate oxidation.
